Sucrose biosynthesis in Rhododendron simsii

Class: Glycan biosynthesis. Proteins placed by automatic annotation (unreviewed entries).

Sub-pathway: sucrose from D-fructose 6-phosphate and UDP-alpha-D-glucose
Step 1 of 2: sucrose-phosphate synthase (EC 2.4.1.14). Genes: RHSIM_Rhsim01G0060800 (A0A834HEC0), RHSIM_Rhsim02G0172400 (A0A834HEF8), RHSIM_Rhsim02G0203100 (A0A834HKE2)
  beta-D-fructose 6-phosphate + UDP-alpha-D-glucose = sucrose 6(F)-phosphate + UDP + H(+) [RHEA:22172]
Step 2 of 2: sucrose-phosphate phosphatase (EC 3.1.3.24). Genes: RHSIM_Rhsim07G0073700 (A0A834GXZ5), RHSIM_Rhsim09G0022800 (A0A834LCS5)
  sucrose 6(F)-phosphate + H2O = sucrose + phosphate [RHEA:19289]
